Pathway: Carbapenem biosynthesis - Caloramator sp. E03
KEGG pathway cale00332
Organism: Caloramator sp. E03 (Prokaryotes > Bacteria > Clostridia > Caloramator)
Projected from a reference pathway through KEGG orthologs, so not all of it need apply to this organism.
Class: Metabolism > Biosynthesis of other secondary metabolites

Reactions
L-Glutamate => L-Glutamyl 5-phosphate. ATP + L-Glutamate <=> ADP + L-Glutamyl 5-phosphate (R00239, EC 2.7.2.11). Catalysed by glutamate 5-kinase: proB (FDN13_12470).
L-Glutamyl 5-phosphate => L-Glutamate 5-semialdehyde. L-Glutamate 5-semialdehyde + Orthophosphate + NADP+ <=> L-Glutamyl 5-phosphate + NADPH + H+ (R03313, EC 1.2.1.41). Catalysed by glutamate-5-semialdehyde dehydrogenase: FDN13_12465.
